Clusters of the STRING functional association network
Organism: Lechevalieria fradiae

Mixed, incl. Xylan catabolic process, and Glycosyl hydrolase, five-bladed beta-propellor domain superfamily: SDF37866.1 (Endo-1,4-beta-xylanase); SDF38160.1 (Protein of unknown function); SDF41463.1 (Esterase, PHB depolymerase family); SDF41502.1 (Endo-1,4-beta-xylanase); SDF45266.1 (Carbohydrate binding module (family 6)); SDF45299.1 (Endo-1,4-beta-xylanase); SDF73481.1 (Chitin-binding protein); SDF78592.1 (Pectate lyase); SDG59041.1 (Cellulose binding domain-containing protein); SDG59103.1 (Endo-1,4-beta-xylanase); SDG59120.1 (Esterase, PHB depolymerase family); SDG59144.1 (Poly(3-hydroxybutyrate) depolymerase); SDG59164.1 (Ricin-type beta-trefoil lectin domain-like); SDG60124.1 (Beta-xylosidase, GH43 family); SDG60137.1 (Alpha-L-arabinofuranosidase); SDG60315.1 (Endo-1,4-beta-xylanase); SDG60721.1 (Mannan endo-1,4-beta-mannosidase); SDG60943.1 (alpha-N-arabinofuranosidase); SDH46300.1 (Endo-1,4-beta-xylanase); SDH46914.1 (Ricin-type beta-trefoil lectin domain-containing protein); SDH46936.1 (alpha-L-fucosidase 2); SDH46954.1 (Poly(3-hydroxybutyrate) depolymerase); SDH46980.1 (Poly(3-hydroxybutyrate) depolymerase); SDH47020.1 (Arabinan endo-1,5-alpha-L-arabinosidase); SDH48487.1 (Beta-xylosidase); SDH48512.1 (Hypothetical protein); SDH49194.1 (Beta-xylosidase)
Carbohydrate-binding type-2 domain, and Ricin-type beta-trefoil: SDF37866.1 (Endo-1,4-beta-xylanase); SDF41463.1 (Esterase, PHB depolymerase family); SDF41502.1 (Endo-1,4-beta-xylanase); SDF45266.1 (Carbohydrate binding module (family 6)); SDF45299.1 (Endo-1,4-beta-xylanase); SDF73481.1 (Chitin-binding protein); SDF78592.1 (Pectate lyase); SDG59041.1 (Cellulose binding domain-containing protein); SDG59120.1 (Esterase, PHB depolymerase family); SDG59144.1 (Poly(3-hydroxybutyrate) depolymerase); SDG59164.1 (Ricin-type beta-trefoil lectin domain-like); SDG60721.1 (Mannan endo-1,4-beta-mannosidase); SDH46980.1 (Poly(3-hydroxybutyrate) depolymerase); SDH48487.1 (Beta-xylosidase); SDH48512.1 (Hypothetical protein)
Glycosyl hydrolase, five-bladed beta-propellor domain superfamily, and Pectate lyase activity: SDF45266.1 (Carbohydrate binding module (family 6)); SDF45299.1 (Endo-1,4-beta-xylanase); SDF78592.1 (Pectate lyase); SDG59041.1 (Cellulose binding domain-containing protein); SDH46980.1 (Poly(3-hydroxybutyrate) depolymerase); SDH48487.1 (Beta-xylosidase)
Mixed, incl. Glycosyl hydrolase family 62 , and Feruloyl esterase B/C/D: SDF37866.1 (Endo-1,4-beta-xylanase); SDF73481.1 (Chitin-binding protein); SDG59120.1 (Esterase, PHB depolymerase family); SDG59144.1 (Poly(3-hydroxybutyrate) depolymerase); SDG59164.1 (Ricin-type beta-trefoil lectin domain-like); SDG60721.1 (Mannan endo-1,4-beta-mannosidase)
Glycosyl hydrolases family 43, and Glycosyl hydrolases family 10, active site: SDF38160.1 (Protein of unknown function); SDG59103.1 (Endo-1,4-beta-xylanase); SDG60124.1 (Beta-xylosidase, GH43 family); SDG60137.1 (Alpha-L-arabinofuranosidase); SDH46936.1 (alpha-L-fucosidase 2); SDH47020.1 (Arabinan endo-1,5-alpha-L-arabinosidase)
Beta-glucan metabolic process, and Glycosyl hydrolase family 9: SDF32473.1 (Endoglucanase); SDF74226.1 (Endoglucanase); SDF74253.1 (Endoglucanase); SDG08309.1 (Beta-glucosidase); SDG37348.1 (N-terminal ig-like domain of cellulase); SDG45472.1 (Beta-glucosidase); SDG51416.1 (Endoglucanase); SDG51497.1 (Glycosyl hydrolase family 12); SDG58732.1 (Aryl-phospho-beta-D-glucosidase BglC, GH1 family); SDG58743.1 (Fibronectin type III domain-containing protein); SDG58919.1 (Endoglucanase); SDG59079.1 (Endoglucanase); SDG59261.1 (Cellulose 1,4-beta-cellobiosidase); SDG59281.1 (Hypothetical protein); SDG59294.1 (Chitin-binding protein); SDG59326.1 (Cellulose binding domain-containing protein); SDG54804.1 (Endoglucanase); SDG77654.1 (Hypothetical protein); SDG87312.1 (Cellulase (glycosyl hydrolase family 5)); SDH05444.1 (Beta-glucanase, GH16 family); SDH32073.1 (Cellulose binding domain-containing protein)
Cellulose catabolic process, and Glycoside hydrolase, family 3, active site: SDF32473.1 (Endoglucanase); SDF74226.1 (Endoglucanase); SDF74253.1 (Endoglucanase); SDG08309.1 (Beta-glucosidase); SDG37348.1 (N-terminal ig-like domain of cellulase); SDG51416.1 (Endoglucanase); SDG58732.1 (Aryl-phospho-beta-D-glucosidase BglC, GH1 family); SDG58919.1 (Endoglucanase); SDG54804.1 (Endoglucanase); SDG77654.1 (Hypothetical protein); SDG87312.1 (Cellulase (glycosyl hydrolase family 5)); SDH05444.1 (Beta-glucanase, GH16 family); SDH32073.1 (Cellulose binding domain-containing protein)
Glycoside hydrolase, family 5, and Cellulose degradation: SDF74226.1 (Endoglucanase); SDF74253.1 (Endoglucanase); SDG51416.1 (Endoglucanase); SDG58732.1 (Aryl-phospho-beta-D-glucosidase BglC, GH1 family); SDG77654.1 (Hypothetical protein); SDG87312.1 (Cellulase (glycosyl hydrolase family 5)); SDH32073.1 (Cellulose binding domain-containing protein)
Fibronectin type III, and Cellulose 1,4-beta-cellobiosidase activity: SDG58743.1 (Fibronectin type III domain-containing protein); SDG59261.1 (Cellulose 1,4-beta-cellobiosidase); SDG59281.1 (Hypothetical protein); SDG59294.1 (Chitin-binding protein); SDG59326.1 (Cellulose binding domain-containing protein)
Mixed, incl. Chitinase II, and Beta-hexosaminidase: SDF33725.1 (Chitinase); SDF33789.1 (Ricin-type beta-trefoil lectin domain-like); SDF36936.1 (Chitinase, GH18 family); SDF45993.1 (Hypothetical protein); SDF60227.1 (Chitinase); SDF77635.1 (Chitinase); SDF79965.1 (Endonuclease YncB, thermonuclease family); SDF82234.1 (Chitin-binding protein); SDF95274.1 (Chitinase); SDF89976.1 (Chitinase); SDG08469.1 (Chitin-binding protein); SDG08615.1 (Predicted chitinase); SDG24625.1 (Hexosaminidase); SDG37386.1 (Cellulose binding domain-containing protein); SDG61154.1 (Cellulose binding domain-containing protein); SDG66650.1 (Glycosyl hydrolase family 20, domain 2); SDG99596.1 (Copper homeostasis protein); SDG99673.1 (Hexosaminidase); SDH04270.1 (Cellulose binding domain-containing protein); SDH38735.1 (Chitinase); SDH52650.1 (GntR family transcriptional regulator); SDH52740.1 (Hexosaminidase); SDH52769.1 (Glycosyl hydrolases family 16)
Mixed, incl. Chitinase II, and Beta-hexosaminidase: SDF33725.1 (Chitinase); SDF33789.1 (Ricin-type beta-trefoil lectin domain-like); SDF36936.1 (Chitinase, GH18 family); SDF45993.1 (Hypothetical protein); SDF60227.1 (Chitinase); SDF77635.1 (Chitinase); SDF82234.1 (Chitin-binding protein); SDF95274.1 (Chitinase); SDF89976.1 (Chitinase); SDG08615.1 (Predicted chitinase); SDG24625.1 (Hexosaminidase); SDG37386.1 (Cellulose binding domain-containing protein); SDG61154.1 (Cellulose binding domain-containing protein); SDG66650.1 (Glycosyl hydrolase family 20, domain 2); SDG99596.1 (Copper homeostasis protein); SDG99673.1 (Hexosaminidase); SDH04270.1 (Cellulose binding domain-containing protein); SDH38735.1 (Chitinase)
Chitinase II, and Beta-hexosaminidase: SDF33725.1 (Chitinase); SDF36936.1 (Chitinase, GH18 family); SDF60227.1 (Chitinase); SDF77635.1 (Chitinase); SDF95274.1 (Chitinase); SDF89976.1 (Chitinase); SDG08615.1 (Predicted chitinase); SDG24625.1 (Hexosaminidase); SDG37386.1 (Cellulose binding domain-containing protein); SDG66650.1 (Glycosyl hydrolase family 20, domain 2); SDH04270.1 (Cellulose binding domain-containing protein); SDH38735.1 (Chitinase)
Chitinase II, and Carbohydrate-binding type-2, conserved site: SDF33725.1 (Chitinase); SDF60227.1 (Chitinase); SDF77635.1 (Chitinase); SDF89976.1 (Chitinase); SDG08615.1 (Predicted chitinase); SDH04270.1 (Cellulose binding domain-containing protein); SDH38735.1 (Chitinase)
Mixed, incl. Coagulation factor 5/8 C-terminal domain, discoidin domain, and Domain of unknown function DUF1996: SDF37693.1 (Uncharacterized conserved protein, DUF305 family); SDF37705.1 (Protein of unknown function); SDF37731.1 (RNA polymerase sigma factor, sigma-70 family); SDF39762.1 (Predicted alpha-1,6-mannanase, GH76 family); SDF39783.1 (Hypothetical protein); SDF75999.1 (Hypothetical protein); SDF76152.1 (Carbohydrate binding module (family 35)); SDF78182.1 (CARDB protein); SDF78203.1 (Pectate lyase superfamily protein); SDG04387.1 (TAP-like protein); SDG47068.1 (Chitobiase/beta-hexosaminidase C-terminal domain-containing protein); SDG47409.1 (Anti-sigma regulatory factor (Ser/Thr protein kinase)); SDG47842.1 (Sugar kinase of the NBD/HSP70 family, may contain an N-terminal HTH do); SDG47868.1 (Beta-glucosidase); SDG47887.1 (DNA-binding transcriptional regulator, LacI/PurR family); SDG47910.1 (F5/8 type C domain-containing protein); SDG47928.1 (LacI family transcriptional regulator); SDG47966.1 (Protein of unknown function); SDG47990.1 (Glycosyl hydrolases family 2, TIM barrel domain); SDH07108.1 (Dienelactone hydrolase family protein); SDH07154.1 (Protein of unknown function); SDH07184.1 (Hypothetical protein)
Mixed, incl. CBM6/CBM35/CBM36-like 1, and Domain of unknown function DUF1996: SDF37693.1 (Uncharacterized conserved protein, DUF305 family); SDF37705.1 (Protein of unknown function); SDF37731.1 (RNA polymerase sigma factor, sigma-70 family); SDF39762.1 (Predicted alpha-1,6-mannanase, GH76 family); SDF39783.1 (Hypothetical protein); SDF75999.1 (Hypothetical protein); SDF76152.1 (Carbohydrate binding module (family 35)); SDF78182.1 (CARDB protein); SDF78203.1 (Pectate lyase superfamily protein); SDG04387.1 (TAP-like protein); SDG47068.1 (Chitobiase/beta-hexosaminidase C-terminal domain-containing protein); SDG47966.1 (Protein of unknown function); SDG47990.1 (Glycosyl hydrolases family 2, TIM barrel domain)
CARDB domain, and Glycoside hydrolase family 2, catalytic domain: SDF75999.1 (Hypothetical protein); SDF78182.1 (CARDB protein); SDF78203.1 (Pectate lyase superfamily protein); SDG47966.1 (Protein of unknown function); SDG47990.1 (Glycosyl hydrolases family 2, TIM barrel domain)
Mixed, incl. Glycosyl hydrolase catalytic core, and Glycosyl hydrolase family 76: SDF37693.1 (Uncharacterized conserved protein, DUF305 family); SDF37705.1 (Protein of unknown function); SDF37731.1 (RNA polymerase sigma factor, sigma-70 family); SDF39762.1 (Predicted alpha-1,6-mannanase, GH76 family); SDF39783.1 (Hypothetical protein); SDG04387.1 (TAP-like protein)
Mixed, incl. Luciferase-like, F420-dependent oxidoreductase, Rv2161c, predicted, and TAP-like protein: SDF44099.1 (NAD(P)-dependent dehydrogenase, short-chain alcohol dehydrogenase fami); SDF44128.1 (Probable F420-dependent oxidoreductase, Rv2161c family); SDF44142.1 (TAP-like protein); SDF44162.1 (Alpha/beta hydrolase fold); SDF44183.1 (Signal transduction histidine kinase); SDF44200.1 (DNA-binding response regulator, NarL/FixJ family, contains REC and HTH)
Mixed, incl. Glucosidase activity, and Periplasmic binding proteins and sugar binding domain of LacI family: SDG47842.1 (Sugar kinase of the NBD/HSP70 family, may contain an N-terminal HTH do); SDG47868.1 (Beta-glucosidase); SDG47887.1 (DNA-binding transcriptional regulator, LacI/PurR family); SDG47910.1 (F5/8 type C domain-containing protein); SDG47928.1 (LacI family transcriptional regulator)
Mixed, incl. Peptidase S8/S53 domain superfamily, and Protease inhibitor: SDF31707.1 (Peptidase inhibitor I9); SDF57384.1 (Hypothetical protein); SDF60812.1 (Hypothetical protein); SDF55266.1 (Type VII secretion-associated serine protease mycosin); SDF66579.1 (Serine protease, subtilisin family); SDF66652.1 (Type VII secretion protein EccB); SDF66712.1 (Membrane-anchored mycosin MYCP); SDF66730.1 (Type VII secretion integral membrane protein EccD); SDF66752.1 (DNA segregation ATPase FtsK/SpoIIIE, S-DNA-T family); SDF66868.1 (WXG100 family type VII secretion target); SDF66892.1 (Early secretory antigenic target ESAT-6); SDF77919.1 (Serine protease, subtilisin family); SDF78105.1 (Transcriptional regulator, TetR family); SDF78130.1 (Serine protease, subtilisin family); SDF78149.1 (Serine protease, subtilisin family); SDF78164.1 (Prolyl oligopeptidase family protein); SDF78216.1 (Nucleotide-binding universal stress protein, UspA family); SDF78232.1 (Hypothetical protein); SDF73833.1 (Hypothetical protein); SDF92487.1 (Hypothetical protein); SDF93739.1 (Hypothetical protein); SDF93757.1 (Hypothetical protein); SDF94112.1 (Subtilisin inhibitor-like); SDF94850.1 (Hypothetical protein); SDF94865.1 (Hypothetical protein); SDF94895.1 (Subtilase family protein); SDF97517.1 (Serine protease, subtilisin family); SDF89193.1 (Hypothetical protein); SDF89203.1 (Hypothetical protein); SDG09854.1 (Serine protease); SDG22605.1 (Subtilase family protein); SDG17772.1 (Subtilase family protein); SDG45983.1 (Hypothetical protein); SDG45999.1 (Peptidase inhibitor I9); SDG46020.1 (Serine protease, subtilisin family); SDG46035.1 (Peptidase inhibitor I9); SDG46091.1 (Uncharacterized hydrophobic domain-containing protein); SDG54977.1 (Microbial collagenase); SDG55230.1 (Subtilisin inhibitor-like); SDG55619.1 (Zn-dependent amino-or carboxypeptidase, M28 family); SDG66378.1 (RNA polymerase sigma factor, sigma-70 family); SDH01990.1 (FtsK/SpoIIIE family protein); SDH12240.1 (V8-like Glu-specific endopeptidase); SDH36001.1 (Serine protease AprX); SDH36036.1 (Serine protease AprX); SDH36061.1 (Serine protease AprX); SDH43098.1 (DNA-binding transcriptional regulator, MarR family); SDH43147.1 (Fused signal recognition particle receptor); SDH58777.1 (DNA-binding transcriptional regulator, MarR family); SDH58822.1 (Fused signal recognition particle receptor); SDH59746.1 (Hypothetical protein); SDH59769.1 (Cyclic nucleotide-binding domain-containing protein)
Mixed, incl. Peptidase S8/S53 domain superfamily, and Protease inhibitor: SDF31707.1 (Peptidase inhibitor I9); SDF57384.1 (Hypothetical protein); SDF60812.1 (Hypothetical protein); SDF55266.1 (Type VII secretion-associated serine protease mycosin); SDF66579.1 (Serine protease, subtilisin family); SDF66652.1 (Type VII secretion protein EccB); SDF66712.1 (Membrane-anchored mycosin MYCP); SDF66730.1 (Type VII secretion integral membrane protein EccD); SDF66752.1 (DNA segregation ATPase FtsK/SpoIIIE, S-DNA-T family); SDF66868.1 (WXG100 family type VII secretion target); SDF66892.1 (Early secretory antigenic target ESAT-6); SDF77919.1 (Serine protease, subtilisin family); SDF73833.1 (Hypothetical protein); SDF92487.1 (Hypothetical protein); SDF93739.1 (Hypothetical protein); SDF93757.1 (Hypothetical protein); SDF94112.1 (Subtilisin inhibitor-like); SDF94850.1 (Hypothetical protein); SDF94865.1 (Hypothetical protein); SDF94895.1 (Subtilase family protein); SDF97517.1 (Serine protease, subtilisin family); SDF89193.1 (Hypothetical protein); SDF89203.1 (Hypothetical protein); SDG09854.1 (Serine protease); SDG22605.1 (Subtilase family protein); SDG17772.1 (Subtilase family protein); SDG45983.1 (Hypothetical protein); SDG45999.1 (Peptidase inhibitor I9); SDG46020.1 (Serine protease, subtilisin family); SDG46035.1 (Peptidase inhibitor I9); SDG46091.1 (Uncharacterized hydrophobic domain-containing protein); SDG54977.1 (Microbial collagenase); SDG55230.1 (Subtilisin inhibitor-like); SDG55619.1 (Zn-dependent amino-or carboxypeptidase, M28 family); SDG66378.1 (RNA polymerase sigma factor, sigma-70 family); SDH01990.1 (FtsK/SpoIIIE family protein); SDH12240.1 (V8-like Glu-specific endopeptidase); SDH36001.1 (Serine protease AprX); SDH36036.1 (Serine protease AprX); SDH36061.1 (Serine protease AprX); SDH58777.1 (DNA-binding transcriptional regulator, MarR family); SDH58822.1 (Fused signal recognition particle receptor); SDH59746.1 (Hypothetical protein); SDH59769.1 (Cyclic nucleotide-binding domain-containing protein)
Mixed, incl. Peptidase S8/S53 domain superfamily, and Protease inhibitor: SDF31707.1 (Peptidase inhibitor I9); SDF57384.1 (Hypothetical protein); SDF60812.1 (Hypothetical protein); SDF55266.1 (Type VII secretion-associated serine protease mycosin); SDF66579.1 (Serine protease, subtilisin family); SDF66652.1 (Type VII secretion protein EccB); SDF66712.1 (Membrane-anchored mycosin MYCP); SDF66730.1 (Type VII secretion integral membrane protein EccD); SDF66752.1 (DNA segregation ATPase FtsK/SpoIIIE, S-DNA-T family); SDF66868.1 (WXG100 family type VII secretion target); SDF66892.1 (Early secretory antigenic target ESAT-6); SDF77919.1 (Serine protease, subtilisin family); SDF73833.1 (Hypothetical protein); SDF92487.1 (Hypothetical protein); SDF93739.1 (Hypothetical protein); SDF93757.1 (Hypothetical protein); SDF94112.1 (Subtilisin inhibitor-like); SDF94850.1 (Hypothetical protein); SDF94865.1 (Hypothetical protein); SDF94895.1 (Subtilase family protein); SDF97517.1 (Serine protease, subtilisin family); SDF89193.1 (Hypothetical protein); SDF89203.1 (Hypothetical protein); SDG09854.1 (Serine protease); SDG22605.1 (Subtilase family protein); SDG17772.1 (Subtilase family protein); SDG45983.1 (Hypothetical protein); SDG45999.1 (Peptidase inhibitor I9); SDG46020.1 (Serine protease, subtilisin family); SDG46035.1 (Peptidase inhibitor I9); SDG46091.1 (Uncharacterized hydrophobic domain-containing protein); SDG54977.1 (Microbial collagenase); SDG55230.1 (Subtilisin inhibitor-like); SDG55619.1 (Zn-dependent amino-or carboxypeptidase, M28 family); SDG66378.1 (RNA polymerase sigma factor, sigma-70 family); SDH01990.1 (FtsK/SpoIIIE family protein); SDH12240.1 (V8-like Glu-specific endopeptidase); SDH36001.1 (Serine protease AprX); SDH36061.1 (Serine protease AprX)
Mixed, incl. Peptidase S8, subtilisin-related, and Host cell surface binding: SDF31707.1 (Peptidase inhibitor I9); SDF57384.1 (Hypothetical protein); SDF55266.1 (Type VII secretion-associated serine protease mycosin); SDF66579.1 (Serine protease, subtilisin family); SDF66652.1 (Type VII secretion protein EccB); SDF66712.1 (Membrane-anchored mycosin MYCP); SDF66730.1 (Type VII secretion integral membrane protein EccD); SDF66752.1 (DNA segregation ATPase FtsK/SpoIIIE, S-DNA-T family); SDF66868.1 (WXG100 family type VII secretion target); SDF66892.1 (Early secretory antigenic target ESAT-6); SDF77919.1 (Serine protease, subtilisin family); SDF73833.1 (Hypothetical protein); SDF94112.1 (Subtilisin inhibitor-like); SDF94895.1 (Subtilase family protein); SDF97517.1 (Serine protease, subtilisin family); SDG09854.1 (Serine protease); SDG22605.1 (Subtilase family protein); SDG17772.1 (Subtilase family protein); SDG45983.1 (Hypothetical protein); SDG45999.1 (Peptidase inhibitor I9); SDG46020.1 (Serine protease, subtilisin family); SDG46035.1 (Peptidase inhibitor I9); SDG46091.1 (Uncharacterized hydrophobic domain-containing protein); SDG54977.1 (Microbial collagenase); SDG55619.1 (Zn-dependent amino-or carboxypeptidase, M28 family); SDH01990.1 (FtsK/SpoIIIE family protein); SDH36001.1 (Serine protease AprX); SDH36061.1 (Serine protease AprX)
Mixed, incl. P domain, and Cell wall: SDF31707.1 (Peptidase inhibitor I9); SDF57384.1 (Hypothetical protein); SDF55266.1 (Type VII secretion-associated serine protease mycosin); SDF66579.1 (Serine protease, subtilisin family); SDF77919.1 (Serine protease, subtilisin family); SDF73833.1 (Hypothetical protein); SDF94112.1 (Subtilisin inhibitor-like); SDF94895.1 (Subtilase family protein); SDF97517.1 (Serine protease, subtilisin family); SDG09854.1 (Serine protease); SDG22605.1 (Subtilase family protein); SDG54977.1 (Microbial collagenase); SDG55619.1 (Zn-dependent amino-or carboxypeptidase, M28 family)
Mixed, incl. Cadherin-like superfamily, and P domain: SDF31707.1 (Peptidase inhibitor I9); SDF77919.1 (Serine protease, subtilisin family); SDF73833.1 (Hypothetical protein); SDG09854.1 (Serine protease); SDG22605.1 (Subtilase family protein); SDG54977.1 (Microbial collagenase); SDG55619.1 (Zn-dependent amino-or carboxypeptidase, M28 family)
Mixed, incl. Host cell surface binding, and FtsK domain: SDF66652.1 (Type VII secretion protein EccB); SDF66712.1 (Membrane-anchored mycosin MYCP); SDF66730.1 (Type VII secretion integral membrane protein EccD); SDF66752.1 (DNA segregation ATPase FtsK/SpoIIIE, S-DNA-T family); SDF66868.1 (WXG100 family type VII secretion target); SDF66892.1 (Early secretory antigenic target ESAT-6); SDH01990.1 (FtsK/SpoIIIE family protein)
Trypsin-like peptidase domain, and Lambda repressor-like, DNA-binding domain superfamily: SDF60812.1 (Hypothetical protein); SDF92487.1 (Hypothetical protein); SDF93739.1 (Hypothetical protein); SDF93757.1 (Hypothetical protein); SDH12240.1 (V8-like Glu-specific endopeptidase)
Mixed, incl. Peptidase S8, subtilisin, His-active site, and MftR, C-terminal: SDF78105.1 (Transcriptional regulator, TetR family); SDF78130.1 (Serine protease, subtilisin family); SDF78149.1 (Serine protease, subtilisin family); SDF78164.1 (Prolyl oligopeptidase family protein); SDF78216.1 (Nucleotide-binding universal stress protein, UspA family); SDF78232.1 (Hypothetical protein)
Mixed, incl. 4-phosphopantetheinyl transferase domain superfamily, and ABC-2 family transporter protein: SDF44661.1 (3-oxoacyl-[acyl-carrier protein] reductase); SDF44687.1 (Acyl carrier protein); SDF44697.1 (3-hydroxyacyl-[acyl-carrier-protein] dehydratase); SDF44744.1 (3-oxoacyl-[acyl-carrier-protein] synthase II); SDF44760.1 (Nitroreductase); SDF44782.1 (2-polyprenyl-6-methoxyphenol hydroxylase); SDF44806.1 (Pimeloyl-ACP methyl ester carboxylesterase); SDF44845.1 (Phosphopantetheinyl transferase (holo-ACP synthase)); SDF44880.1 (Conserved hypothetical protein, steroid delta-isomerase-related); SDF44891.1 (Pimeloyl-ACP methyl ester carboxylesterase); SDF44919.1 (Holo-[acyl-carrier protein] synthase); SDF44970.1 (ABC-2 type transport system ATP-binding protein); SDF44997.1 (ABC-2 type transport system permease protein); SDF45022.1 (ABC-2 type transport system permease protein)
CorA, cytoplasmic domain, and Proton-coupled zinc antiporter SLC30A9: SDF57328.1 (Cation diffusion facilitator family transporter); SDG10716.1 (Hypothetical protein); SDG10771.1 (Magnesium transporter); corA (Magnesium transporter); SDG75460.1 (Hypothetical protein)
Mixed, incl. ABC-2 family transporter protein, and Nitroreductase: SDF44760.1 (Nitroreductase); SDF44782.1 (2-polyprenyl-6-methoxyphenol hydroxylase); SDF44806.1 (Pimeloyl-ACP methyl ester carboxylesterase); SDF44891.1 (Pimeloyl-ACP methyl ester carboxylesterase); SDF44970.1 (ABC-2 type transport system ATP-binding protein); SDF44997.1 (ABC-2 type transport system permease protein); SDF45022.1 (ABC-2 type transport system permease protein)
Mixed, incl. Peptidase S1, PA clan, chymotrypsin-like fold, and Protein of unknown function DUF4360: SDF32931.1 (Uncharacterized protein); SDF30835.1 (Cell wall-associated hydrolase, NlpC family); SDF38264.1 (Zinc D-Ala-D-Ala carboxypeptidase); SDF42676.1 (Hypothetical protein); SDF31730.1 (Streptogrisin C); SDF57518.1 (Putative adhesin); SDF58470.1 (Hypothetical protein); SDF58499.1 (Protein of unknown function); SDF75579.1 (Alpha-lytic protease prodomain-containing protein); SDF75845.1 (Peptidoglycan-binding protein ArfA); SDF78480.1 (Necrosis inducing protein (NPP1)); SDF81400.1 (WD40-like Beta Propeller Repeat); SDF82638.1 (Beta-1,3-glucanase); SDF92446.1 (Methyltransferase domain-containing protein); SDF93169.1 (Trypsin); SDF95206.1 (Zinc carboxypeptidase); SDF95624.1 (NlpC/P60 family protein); SDF95641.1 (Peptidase family M23); SDF95667.1 (Peptidase inhibitor family I36); SDF97054.1 (Hypothetical protein); SDF97102.1 (Hypothetical protein); SDF97127.1 (M6 family metalloprotease domain-containing protein); SDF97603.1 (Alpha-1,2-mannosidase, putative); SDG08528.1 (Protein of unknown function); SDG08561.1 (Protein of unknown function); SDG04365.1 (Proprotein convertase P-domain-containing protein); SDG19946.1 (Protein of unknown function); SDG25987.1 (Peptidase inhibitor family I36); SDG32363.1 (Phospholipase A2); SDG33361.1 (Trypsin); SDG33564.1 (ElaA protein); SDG33574.1 (Trypsin); SDG33591.1 (Threonine/homoserine/homoserine lactone efflux protein); SDG33781.1 (Hypothetical protein); SDG33801.1 (Hypothetical protein); SDG30609.1 (Zinc carboxypeptidase); SDG36897.1 (Zinc carboxypeptidase); SDG37749.1 (Hypothetical protein); SDG37776.1 (Hypothetical protein); SDG46289.1 (NlpC/P60 family protein); SDG46310.1 (TAP-like protein); SDG46331.1 (Hypothetical protein); SDG51356.1 (Hypothetical protein); SDG43777.1 (Hypothetical protein); SDG60014.1 (Hypothetical protein); SDG60959.1 (Hypothetical protein); SDG77263.1 (Trypsin); SDG91285.1 (Trypsin); SDG98817.1 (Streptogrisin C); SDH05497.1 (3',5'-cyclic AMP phosphodiesterase CpdA); SDH19977.1 (Protein of unknown function); SDH20000.1 (Protein of unknown function); SDH17364.1 (LVIVD repeat-containing protein); SDH17389.1 (Uncharacterized conserved protein, DUF305 family); SDH23087.1 (Glycoside-hydrolase family GH114); SDH23114.1 (Protein of unknown function); SDH30964.1 (Hypothetical protein); SDH52843.1 (OmpA family protein); SDH54229.1 (N-acetylmuramoyl-L-alanine amidase)
